Klebsiella pneumoniae KP17-16

Carbohydrate-active enzymes of this genome, by CAZy family (locus or protein name [GenBank protein]).
Taxonomy ID: 573
Lineage: cellular organisms; Bacteria; Pseudomonadati; Pseudomonadota; Gammaproteobacteria; Enterobacterales; Enterobacteriaceae; Klebsiella; complex; Klebsiella pneumoniae
Glycoside Hydrolases (GH) in 66 proteins; GlycosylTransferases (GT) in 48 proteins; Polysaccharide Lyases (PL) in 1 proteins; Carbohydrate Esterases (CE) in 5 proteins; Carbohydrate-Binding Modules (CBM) in 13 proteins

GH1
  EHE18_05750 [AZG80216.1]
  EHE18_08260 [AZG80673.1]
  EHE18_18110 [AZG82449.1]
  EHE18_04260 [AZG79936.1]
  EHE18_04700 [AZG80015.1]
  EHE18_05660 [AZG80199.1]
  EHE18_06910 [AZG80426.1]
  EHE18_12010 [AZG81335.1]
GH2
  EHE18_15190 [AZG81918.1]
  EHE18_13970 [AZG81698.1]
GH3
  EHE18_16745 [AZG82200.1]
  EHE18_08295 (BglX) [AZG80678.1]
GH4
  EHE18_00485 [AZG79243.1]
  EHE18_24465 [AZG83586.1]
  EHE18_23750 [AZG83456.1]
  EHE18_00105 [AZG79177.1]
  EHE18_16060 [AZG82072.1]
  EHE18_13545 [AZG81621.1]
  EHE18_15255 [AZG81930.1]
GH5+CBM35
  EHE18_05655 [AZG80198.1]
GH8
  EHE18_01290 [AZG79390.1]
  EHE18_01250 [AZG79383.1]
GH13
  EHE18_09485 [AZG80888.1]
  EHE18_00990 [AZG79336.1]
  EHE18_12675 [AZG81460.1]
  EHE18_23740 (TreC) [AZG83454.1]
GH18
  EHE18_16235 [AZG82105.1]
GH23
  EHE18_03985 (MltC) [AZG83981.1]
  EHE18_24785 [AZG83648.1]
  EHE18_10110 [AZG81001.1]
  EHE18_06540 (MltF) [AZG80355.1]
  EHE18_22700 [AZG83277.1]
GH23+CBM50+CBM50
  EHE18_21530 [AZG83061.1]
GH31
  EHE18_18080 [AZG82444.1]
  EHE18_00475 [AZG79241.1]
GH32
  EHE18_04640 [AZG83989.1]
  EHE18_19895 [AZG82765.1]
GH36
  EHE18_26035 [AZG83860.1]
GH37
  EHE18_01355 (TreF) [AZG79402.1]
  EHE18_10120 [AZG81003.1]
GH42
  EHE18_20305 [AZG82844.1]
  EHE18_23930 [AZG83492.1]
GH43
  EHE18_22105 [AZG83164.1]
GH43+CBM91
  EHE18_03835 [AZG79862.1]
  EHE18_23415 [AZG83399.1]
GH53
  EHE18_20310 [AZG82845.1]
GH77
  EHE18_01780 [AZG79485.1]
GH78
  EHE18_12745 [AZG81473.1]
  EHE18_12405 [AZG81411.1]
GH102
  EHE18_05145 [AZG80100.1]
GH103
  EHE18_05835 [AZG80233.1]
GH105
  EHE18_09650 [AZG80915.1]
GH108
  EHE18_15550 [AZG81979.1]
GH186
  EHE18_16965 [AZG84105.1]
  EHE18_12100 [AZG81353.1]
GHnc
  EHE18_00995 [AZG79337.1]
  EHE18_09080 [AZG80822.1]
  ORF [AZZ86778.1]
  Membrane-bound lytic murein transglycosylase D precursor (plasmid) [AZZ87046.1]
  EHE18_15050 (fragment) [AZG81892.1]
  EHE18_16790 (YceG) [AZG84099.1]
GT2
  EHE18_00800 [AZG79303.1]
  EHE18_08665 [AZG80749.1]
  EHE18_01230 (BcsA) [AZG79379.1]
  EHE18_00865 [AZG79315.1]
  EHE18_15160 [AZG81912.1]
  EHE18_08685 [AZG80752.1]
  EHE18_24415 (PgaC) [AZG83576.1]
  EHE18_01280 [AZG83956.1]
  EHE18_16960 (MdoH) [AZG82236.1]
  EHE18_08580 [AZG80732.1]
  EHE18_01475 [AZG79425.1]
  EHE18_08675 [AZG80750.1]
  EHE18_00790 [AZG79301.1]
GT4
  EHE18_08670 [AZG84013.1]
  EHE18_00810 [AZG79305.1]
  EHE18_00805 [AZG79304.1]
  EHE18_08575 [AZG80731.1]
GT4+GT2
  EHE18_23435 [AZG83402.1]
GT5
  EHE18_01735 (GlgA) [AZG79476.1]
GT9
  EHE18_16350 [AZG82128.1]
  EHE18_00840 (RfaC) [AZG79310.1]
  EHE18_00845 (RfaF) [AZG79311.1]
  EHE18_00825 (fragment) [AZG79308.1]
  EHE18_00815 (RfaQ) [AZG79306.1]
GT19
  EHE18_21685 [AZG83084.1]
GT20
  EHE18_09635 [AZG80912.1]
GT26
  EHE18_25545 [AZG83774.1]
GT28
  EHE18_22205 (MurG) [AZG83184.1]
GT30
  EHE18_00795 [AZG79302.1]
GT35
  EHE18_01740 [AZG79477.1]
  EHE18_17320 [AZG82298.1]
  EHE18_01775 [AZG79484.1]
GT51
  EHE18_01875 [AZG79502.1]
  EHE18_02660 [AZG79652.1]
  EHE18_06710 [AZG80389.1]
  EHE18_21845 [AZG83116.1]
GT56
  EHE18_25555 [AZG83776.1]
GT73
  EHE18_00835 [AZG79309.1]
GT83
  EHE18_01490 [AZG79428.1]
GT111+GT8
  EHE18_08655 [AZG80747.1]
GT119
  EHE18_22210 (FtsW) [AZG83185.1]
  EHE18_19080 (RodA) [AZG82615.1]
GT120
  EHE18_25550 [AZG83775.1]
GT121
  EHE18_00830 [AZG83950.1]
GT122
  EHE18_08600 [AZG80736.1]
GTnc
  EHE18_08590 [AZG80734.1]
PL22
  EHE18_04615 [AZG80000.1]
CE4
  EHE18_12970 (PuuE) [AZG81512.1]
CE4+GH153
  EHE18_24410 (PgaB) [AZG83575.1]
CE8
  EHE18_18445 [AZG82514.1]
CE9
  EHE18_18915 [AZG82592.1]
CE11
  EHE18_22175 [AZG83178.1]
CBM34+GH13
  EHE18_20755 [AZG82930.1]
CBM41+CBM48+GH13
  EHE18_21860 (PulA) [AZG83118.1]
CBM48+GH13
  EHE18_01720 [AZG79473.1]
  EHE18_01725 (GlgX) [AZG79474.1]
CBM50
  EHE18_09740 (MepM) [AZG80933.1]
  EHE18_04350 [AZG79953.1]
  EHE18_13300 (LysM) [AZG81576.1]
  EHE18_05465 (NlpD) [AZG80161.1]